UDP-alpha-D-xylose biosynthesis in Fusarium duplospermum

Class: Nucleotide-sugar biosynthesis. Proteins placed by automatic annotation (unreviewed entries).

Sub-pathway: UDP-alpha-D-xylose from UDP-alpha-D-glucuronate
Step 1 of 1: UDP-glucuronate decarboxylase (EC 4.1.1.35). Genes: CEP54_009662 (A0A428PPI3)
  UDP-alpha-D-glucuronate + H(+) = UDP-alpha-D-xylose + CO2 [RHEA:23916]
